# Secondary metabolism > betaines

Organism: Marchantia polymorpha
Source: MapMan bin assignment (MapMan store resource 538)

Secondary metabolism > betaines > glycinebetaine biosynthesis (2):
- mapoly0039s0054
- mapoly0089s0013

Identifier: 9.3
Parent bin: Secondary metabolism
Child terms with annotated genes: Secondary metabolism > betaines > glycinebetaine biosynthesis (2)
